EMBL GEMs Microbacterium profundi Shh49: Valine, leucine, and isoleucine metabolism
Organism: Microbacterium profundi Shh49
19 reactions and 16 genes.
The model file names no subsystems; reactions are grouped by the subsystem or pathway that their identifiers have in BiGG, VMH, KEGG or MetaCyc, so a group may be only a fragment of its pathway.

- H2O + (S)-3-Hydroxyisobutyryl-CoA => CoA + H+ + 3-Hydroxy-2-methylpropanoate in the cytosol. 3-hydroxyisobutyryl-CoA hydrolase (EC 3.1.2.4), no gene assigned.
- NAD+ + 3-Hydroxy-2-methylpropanoate => H+ + NADH + (S)-Methylmalonate semialdehyde in the cytosol. 3-hydroxyisobutyrate dehydrogenase (EC 1.1.1.35), encoded by WP_033105901.1 or WP_033106095.1.
- H+ + 2 Pyruvate => (S)-2-Acetolactate + CO2 in the cytosol. Acetolactate synthase (EC 2.2.1.6), encoded by WP_033104568.1 and WP_033104569.1.
- (R)-2,3-Dihydroxy-3-methylbutanoate + NADP+ <=> (S)-2-Acetolactate + H+ + NADPH in the cytosol. Ketol-acid reductoisomerase (2,3-dihydroxy-3-methylbutanoate) (EC 1.1.1.86), encoded by WP_033104567.1.
- O2 + 2 Isobutyryl-CoA => 2 H2O + 2 2-Methylprop-2-enoyl-CoA in the cytosol. Acyl CoA dehydrogenase  isobutyryl CoA (EC 1.3.99.2), encoded by WP_033107008.1 or WP_052166989.1.
- (R)-2,3-Dihydroxy-3-methylbutanoate => 3-Methyl-2-oxobutanoate + H2O in the cytosol. Dihydroxy-acid dehydratase (2,3-dihydroxy-3-methylbutanoate) (EC 4.2.1.9), encoded by WP_033104570.1.
- 3-Methyl-2-oxobutanoate + Acetyl-CoA + H2O => 3-Carboxy-3-hydroxy-4-methylpentanoate + CoA + H+ in the cytosol. 2-isopropylmalate synthase (EC 2.3.3.13), encoded by WP_033107264.1.
- 2-Isopropylmaleate + H2O <=> 3-Carboxy-3-hydroxy-4-methylpentanoate in the cytosol. 2-isopropylmalate hydratase (EC 4.2.1.33), encoded by WP_033104549.1 and WP_033104550.1.
- H2O + NAD+ + L-Valine <=> 3-Methyl-2-oxobutanoate + H+ + NADH + Ammonium in the cytosol. Valine dehydrogenase (EC 1.4.1.23, 1.4.1.9), encoded by WP_033107400.1.
- 2-Oxoglutarate + L-Valine <=> 3-Methyl-2-oxobutanoate + L-Glutamate in the cytosol. Valine transaminase (EC 2.6.1.6), encoded by WP_033104561.1.
- 2-Oxoglutarate + L-Isoleucine <=> (S)-3-Methyl-2-oxopentanoate + L-Glutamate in the cytosol. Isoleucine transaminase (EC 2.6.1.42), encoded by WP_033104561.1.
- 2-Oxoglutarate + L-Leucine <=> 4-Methyl-2-oxopentanoate + L-Glutamate in the cytosol. Leucine transaminase (EC 2.6.1.67), encoded by WP_033104561.1.
- H2O + L-Leucine + NAD+ <=> 4-Methyl-2-oxopentanoate + H+ + NADH + Ammonium in the cytosol. L leucine dehydrogenase (EC 1.4.1.9), encoded by WP_033107400.1.
- 3-Carboxy-2-hydroxy-4-methylpentanoate + NAD+ => 3-Carboxy-4-methyl-2-oxopentanoate + H+ + NADH in the cytosol. 3-isopropylmalate dehydrogenase (EC 1.1.1.85), encoded by WP_033104562.1.
- 3-Carboxy-4-methyl-2-oxopentanoate + H+ => 4-Methyl-2-oxopentanoate + CO2 in the cytosol. 2-Oxo-4-methyl-3-carboxypentanoate decarboxylation (EC 1.1.1.85), spontaneous (no gene).
- 3-Carboxy-2-hydroxy-4-methylpentanoate <=> 2-Isopropylmaleate + H2O in the cytosol. 3-isopropylmalate dehydratase (EC 4.2.1.33), encoded by WP_033104549.1 and WP_033104550.1.
- L-Threonine => 2-Oxobutanoate + Ammonium in the cytosol. L-threonine deaminase (EC 4.3.1.19), encoded by WP_033104859.1 or WP_033105172.1.
- 2-Oxobutanoate + H+ + Pyruvate => (S)-2-Aceto-2-hydroxybutanoate + CO2 in the cytosol. 2-aceto-2-hydroxybutanoate synthase (EC 2.2.1.6), no gene assigned.
- (S)-2-Aceto-2-hydroxybutanoate + H+ + NADPH <=> (R)-2,3-Dihydroxy-3-methylpentanoate + NADP+ in the cytosol. Ketol-acid reductoisomerase (2-Acetolactate) (EC 1.1.1.86), encoded by WP_033104567.1.